Organism: Selaginella moellendorffii
Source: MapMan bin assignment (PLAZA 5.0)

Core module (7):
SMO115G0252, SMO118G0087, SMO141G0040, SMO228G0023, SMO271G0092, SMO347G0324, SMO358G0086

CAK kinase module (7):
SMO004G0001, SMO057G0005, SMO143G0289, SMO340G0177, SMO356G0316, SMO361G0607, SMO367G1055

MapMan bin: RNA biosynthesis > RNA polymerase II-dependent transcription > transcription initiation > TFIIh basal transcription factor complex
Identifier: 15.3.3.5
Parent bin: RNA biosynthesis > RNA polymerase II-dependent transcription > transcription initiation
Child terms with annotated genes: RNA biosynthesis > RNA polymerase II-dependent transcription > transcription initiation > TFIIh basal transcription factor complex > core module (7); RNA biosynthesis > RNA polymerase II-dependent transcription > transcription initiation > TFIIh basal transcription factor complex > CAK kinase module (7)
